A KEGG organism pathway
Organism: Streptomyces hawaiiensis (Prokaryotes > Bacteria > Actinomycetota > Streptomyces)
The steps and any description are KEGG's general ones. This genome's genes are matched to them by orthology.
Only part of this genome's gene assignments is listed here.

Reaction sequence 1
(1) L-Glutamate => 4-Aminobutanoate. L-Glutamate <=> 4-Aminobutanoate + CO2 (R00261, EC 4.1.1.15). Catalysed by glutamate decarboxylase: CEB94_22870.
(2) 4-Aminobutanoate <=> Succinate semialdehyde. 4-Aminobutanoate + 2-Oxoglutarate <=> Succinate semialdehyde + L-Glutamate (R01648, EC 2.6.1.19). Catalysed by 4-aminobutyrate aminotransferase: CEB94_03815, CEB94_33935; 4-aminobutyrate aminotransferase / (S)-3-amino-2-methylpropionate transaminase / 5-aminovalerate transaminase: gabT (CEB94_29715).
(3) Succinate semialdehyde => Succinate. Succinate semialdehyde + NAD+ + H2O <=> Succinate + NADH + H+ (R00713, EC 1.2.1.16). Catalysed by succinate-semialdehyde dehydrogenase / glutarate-semialdehyde dehydrogenase: CEB94_03275, CEB94_03805, CEB94_06385, gabD2 (CEB94_25080), CEB94_38750. Alternatively: Succinate semialdehyde + NADP+ + H2O <=> Succinate + NADPH + H+ (R00714, EC 1.2.1.16, 1.2.1.79). Catalysed by succinate-semialdehyde dehydrogenase / glutarate-semialdehyde dehydrogenase: CEB94_03275, CEB94_03805, CEB94_06385, gabD2, CEB94_38750.

Further reactions
  L-Glutamate <=> Ammonia + 2-Oxoglutarate. L-Glutamate + NADP+ + H2O <=> 2-Oxoglutarate + Ammonia + NADPH + H+ (R00248, EC 1.4.1.13). Catalysed by glutamate synthase (NADPH) small chain: gltD (CEB94_10605), gltD (CEB94_10990).
  L-Glutamine + 2-Oxoglutarate => L-Glutamate. 2 L-Glutamate + NADP+ <=> L-Glutamine + 2-Oxoglutarate + NADPH + H+ (R00114, EC 1.4.1.13). Catalysed by glutamate synthase (NADPH) small chain: gltD.
  L-Glutamate => L-Glutamine. ATP + L-Glutamate + Ammonia <=> ADP + Orthophosphate + L-Glutamine (R00253, EC 6.3.1.2). Catalysed by glutamine synthetase: CEB94_08440, glnA (CEB94_11910), CEB94_11985, glnA (CEB94_12110), CEB94_35790.
  L-Glutamine => Ammonia + L-Glutamate. L-Glutamine + H2O <=> L-Glutamate + Ammonia (R00256, EC 3.5.1.2, 6.3.5.5). Catalysed by glutaminase: CEB94_03610; carbamoyl-phosphate synthase large subunit: carB (CEB94_07705).
  L-Glutamine => Carbamoyl phosphate. 2 ATP + L-Glutamine + HCO3- + H2O <=> 2 ADP + Orthophosphate + L-Glutamate + Carbamoyl phosphate (R00575, EC 6.3.5.5). Catalysed by carbamoyl-phosphate synthase large subunit: carB.
  (S)-1-Pyrroline-5-carboxylate <=> L-Glutamate. (S)-1-Pyrroline-5-carboxylate + NAD+ + 2 H2O <=> L-Glutamate + NADH + H+ (R00707, EC 1.2.1.88). Catalysed by 1-pyrroline-5-carboxylate dehydrogenase: pruA (CEB94_28870).
  (S)-1-Pyrroline-5-carboxylate <=> L-Glutamate. (S)-1-Pyrroline-5-carboxylate + NADP+ + 2 H2O <=> L-Glutamate + NADPH + H+ (R00708, EC 1.2.1.88). Catalysed by 1-pyrroline-5-carboxylate dehydrogenase: pruA.
  L-Alanine <=> Pyruvate. L-Alanine + 2-Oxoglutarate <=> Pyruvate + L-Glutamate (R00258, EC 2.6.1.2). Catalysed by alanine-synthesizing transaminase: CEB94_26140, CEB94_32900.
  Pyruvate => L-Alanine. L-Alanine + NAD+ + H2O <=> Pyruvate + Ammonia + NADH + H+ (R00396, EC 1.4.1.1). Catalysed by alanine dehydrogenase: ald (CEB94_09360).
  L-Aspartate => Fumarate. L-Aspartate <=> Fumarate + Ammonia (R00490, EC 4.3.1.1). Catalysed by aspartate ammonia-lyase: aspA (CEB94_03615).
  L-Aspartate <=> L-Asparagine. ATP + L-Aspartate + L-Glutamine + H2O <=> AMP + Diphosphate + L-Asparagine + L-Glutamate (R00578, EC 6.3.5.4). Catalysed by asparagine synthase (glutamine-hydrolysing): asnB (CEB94_18895).
  L-Aspartate => N6-(1,2-Dicarboxyethyl)-AMP. GTP + IMP + L-Aspartate <=> GDP + Orthophosphate + N6-(1,2-Dicarboxyethyl)-AMP (R01135, EC 6.3.4.4). Catalysed by adenylosuccinate synthase: CEB94_22070.
  L-Aspartate => N-Carbamoyl-L-aspartate. Carbamoyl phosphate + L-Aspartate <=> Orthophosphate + N-Carbamoyl-L-aspartate (R01397, EC 2.1.3.2). Catalysed by aspartate carbamoyltransferase catalytic subunit: CEB94_07725.
  L-Aspartate => N-(L-Arginino)succinate. ATP + L-Citrulline + L-Aspartate <=> AMP + Diphosphate + N-(L-Arginino)succinate (R01954, EC 6.3.4.5). Catalysed by argininosuccinate synthase: CEB94_32550.
  N-(L-Arginino)succinate => Fumarate. N-(L-Arginino)succinate <=> Fumarate + L-Arginine (R01086, EC 4.3.2.1). Catalysed by argininosuccinate lyase: argH (CEB94_08235).

Name of this pathway: Alanine, aspartate and glutamate metabolism - Streptomyces hawaiiensis
KEGG pathway shaw00250
Class: Metabolism > Amino acid metabolism

Modules complete in this genome
  GABA (gamma-Aminobutyrate) shunt (M00027)
